Organism: Terrabacter aerolatus. Proteins placed by automatic annotation (unreviewed entries).

Member: tRNA (guanine(46)-N(7))-methyltransferase (EC 2.1.1.33). Genes: trmB (TAE01_09750, A0A512CY79)
  guanosine(46) in tRNA + S-adenosyl-L-methionine = N(7)-methylguanosine(46) in tRNA + S-adenosyl-L-homocysteine [RHEA:42708]

Pathway: N(7)-methylguanine-tRNA biosynthesis (trna modification) in Terrabacter aerolatus.
